Organism: Bifidobacterium psychraerophilum. Proteins placed by automatic annotation (unreviewed entries).

Sub-pathway: iminoaspartate from L-aspartate (oxidase route)
Step 1 of 1: L-aspartate oxidase (EC 1.4.3.16). Genes: BPSY_0795 (A0A087CF97)
  L-aspartate + O2 = iminosuccinate + H2O2 [RHEA:25876]

Sub-pathway: nicotinate D-ribonucleotide from nicotinate
Step 1 of 1: nicotinate phosphoribosyltransferase (EC 6.3.4.21). Genes: BPSY_0024 (A0A087CNI7)
  5-phospho-alpha-D-ribose 1-diphosphate + nicotinate + ATP + H2O = nicotinate beta-D-ribonucleotide + ADP + phosphate + diphosphate [RHEA:36163]

Sub-pathway: quinolinate from iminoaspartate
Step 1 of 1: quinolinate synthase (EC 2.5.1.72). Genes: nadA (BPSY_0794, A0A087CF96)
  iminosuccinate + dihydroxyacetone phosphate = quinolinate + phosphate + 2 H2O + H(+) [RHEA:25888]

Sub-pathway: nicotinate D-ribonucleotide from quinolinate
Step 1 of 1: nicotinate-nucleotide diphosphorylase (carboxylating) (EC 2.4.2.19). Genes: BPSY_0796 (A0A087CF98)
  nicotinate beta-D-ribonucleotide + CO2 + diphosphate = quinolinate + 5-phospho-alpha-D-ribose 1-diphosphate + 2 H(+) [RHEA:12733]

Sub-pathway: deamido-NAD(+) from nicotinate D-ribonucleotide
Step 1 of 1: nicotinate-nucleotide adenylyltransferase (EC 2.7.7.18). Genes: nadD (BPSY_1439, A0A087CCN1)
  nicotinate beta-D-ribonucleotide + ATP + H(+) = deamido-NAD(+) + diphosphate [RHEA:22860]

Sub-pathway: NAD(+) from deamido-NAD(+) (L-Gln route)
Step 1 of 1: NAD(+) synthase (glutamine-hydrolyzing) (EC 6.3.5.1). Genes: nadE (BPSY_1789, A0A087CDN1)
  deamido-NAD(+) + L-glutamine + ATP + H2O = L-glutamate + AMP + diphosphate + NAD(+) + H(+) [RHEA:24384]

Pathway: NAD(+) biosynthesis (cofactor biosynthesis) in Bifidobacterium psychraerophilum.
